DUMP biosynthesis in Nocardioides lianchengensis

Class: Pyrimidine metabolism. Proteins placed by automatic annotation (unreviewed entries).

Sub-pathway: dUMP from dCTP
Step 1 of 1: dCTP deaminase (dUMP-forming) (EC 3.5.4.30). Genes: dcd (SAMN05421872_11574, A0A1G7ADI3)
  dCTP + 2 H2O = dUMP + NH4(+) + diphosphate [RHEA:19205]

Sub-pathway: dUMP from dCTP (dUTP route)
Step 2 of 2: dUTP diphosphatase (EC 3.6.1.23). Genes: dut (SAMN05421872_105157, A0A1G6R6S1)
  dUTP + H2O = dUMP + diphosphate + H(+) [RHEA:10248]
